Pathway: Streptomycin biosynthesis - Arcanobacterium wilhelmae
KEGG pathway awl00521
Organism: Arcanobacterium wilhelmae (Prokaryotes > Bacteria > Actinomycetota > Arcanobacterium)
Projected from a reference pathway through KEGG orthologs, so not all of it need apply to this organism.
Class: Metabolism > Biosynthesis of other secondary metabolites

Reactions
* D-Glucose 1-phosphate <=> D-Glucose 6-phosphate (R08639, EC 5.4.2.2). Catalysed by phosphoglucomutase: pgm (P8A24_00745).
* D-Glucose => D-Glucose 6-phosphate. ATP + D-Glucose <=> ADP + D-Glucose 6-phosphate (R00299, EC 2.7.1.2). Catalysed by glucokinase: P8A24_07940, P8A24_08160.
